Organism: Coffea canephora
Source: MapMan bin assignment (PLAZA 5.0)

Subgroup 1 (39):
Cc00_g02380, Cc00_g03570, Cc00_g11390, Cc00_g15080, Cc00_g21780, Cc00_g29220, Cc01_g14580, Cc01_g15300, Cc01_g21420, Cc02_g05410, Cc02_g09360, Cc02_g16830, Cc02_g18860, Cc02_g22080, Cc02_g22880, Cc02_g30660, Cc02_g35020, Cc02_g38910, Cc05_g08000, Cc05_g11490, Cc06_g05680, Cc06_g20180, Cc07_g04710, Cc07_g07330, Cc07_g09170,
Cc07_g11170, Cc08_g00930, Cc08_g02550, Cc08_g03540, Cc09_g10150, Cc10_g00180, Cc10_g01330, Cc10_g01970, Cc10_g02460, Cc10_g04070, Cc10_g07580, Cc10_g10280, Cc10_g14440, Cc11_g11290

Subgroup 2 (4):
Cc10_g12050 Cc02_g15150 Cc06_g01190 Cc02_g15140

Subgroup 3 (1):
Cc08_g00930

TGA activity (8):
Cc01_g05110, Cc01_g09290, Cc06_g16230, Cc06_g18580, Cc06_g19350, Cc07_g15790, Cc10_g06050, Cc11_g10460

MapMan bin: RNA biosynthesis > transcriptional regulation > bZIP  transcription factor superfamily
Identifier: 15.5.4
Parent bin: RNA biosynthesis > transcriptional regulation
Child terms with annotated genes: RNA biosynthesis > transcriptional regulation > bZIP  transcription factor superfamily > transcription factor (bZIP) (39); RNA biosynthesis > transcriptional regulation > bZIP  transcription factor superfamily > transcription factor (DOG) (4); RNA biosynthesis > transcriptional regulation > bZIP  transcription factor superfamily > transcription factor (HY5) (1); RNA biosynthesis > transcriptional regulation > bZIP  transcription factor superfamily > TGA transcription factor activity (8)
